Pathway: RNA polymerase - Streptomyces pristinaespiralis
KEGG pathway spri03020
Organism: Streptomyces pristinaespiralis (Prokaryotes > Bacteria > Actinomycetota > Streptomyces)
Derived from the reference map by orthology, which does not show that the pathway is active here.
Class: Genetic Information Processing > Transcription

## Genes
- SPRI_3201: DNA-directed RNA polymerase subunit beta [K03043; EC 2.7.7.6]
- SPRI_3200: Nos4 [K03046; EC 2.7.7.6]
- SPRI_3164: DNA-directed RNA polymerase subunit alpha [K03040; EC 2.7.7.6]
- SPRI_6090: DNA-directed RNA polymerase subunit omega [K03060; EC 2.7.7.6]
